Gut microbiome atlas model msp_2015: Fatty acid biosynthesis
Organism: unclassified Phascolarctobacterium (metagenomic species pangenome msp_2015)
34 reactions.
The model file names no subsystems; reactions are grouped by the subsystem or pathway that their identifiers have in BiGG, VMH, KEGG or MetaCyc, so a group may be only a fragment of its pathway.

1. Acetyl-CoA:carbon-dioxide ligase (ADP-forming) (rxn00533), EC 6.4.1.2
   ATP + Acetyl-CoA + H2CO3 ⇌ ADP + Phosphate + H+ + Malonyl-CoA  (cytosol)

2. malonyl-ACP:[acyl-carrier-protein] transferase (rxn05465), EC 2.3.1.0, 2.3.1.39, 2.3.1.85, 2.3.1.86
   Malonyl-CoA + ACP ⇌ CoA + Malonyl-acyl-carrierprotein-  (cytosol)

3. Octanoyl-[acyl-carrier protein]:malonyl-[acyl-carrier-protein] (rxn05343), EC 2.3.1.41, 2.3.1.85, 2.3.1.86, 2.3.1.179, 2.3.1.180
   H+ + Octanoyl-ACP + Malonyl-acyl-carrierprotein- → CO2 + 3-oxodecanoyl-acp + ACP  (cytosol)

4. (3R)-3-Hydroxydecanoyl-[acyl-carrier-protein]:NADP+ oxidoreductase (rxn05338), EC 1.1.1.100, 2.3.1.85, 2.3.1.86
   NADPH + H+ + 3-oxodecanoyl-acp → NADP + (R)-3-Hydroxydecanoyl-[acyl-carrier protein]  (cytosol)

5. (3R)-3-Hydroxybutanoyl-[acyl-carrier-protein] hydro-lyase (rxn05333), EC 2.3.1.85, 2.3.1.86, 4.2.1.58, 4.2.1.60, 4.2.1.61
   (R)-3-Hydroxydecanoyl-[acyl-carrier protein] ⇌ H2O + (2E)-Decenoyl-[acp]  (cytosol)

6. Decanoyl-[acyl-carrier protein]:malonyl-CoA (rxn05327), EC 1.3.1.9, 2.3.1.86
   NADH + H+ + (2E)-Decenoyl-[acp] → NAD + Decanoyl-ACP  (cytosol)

7. Decanoyl-[acyl-carrier protein]:malonyl-[acyl-carrier-protein] (rxn05348), EC 2.3.1.41, 2.3.1.85, 2.3.1.86, 2.3.1.179, 2.3.1.180
   H+ + Decanoyl-ACP + Malonyl-acyl-carrierprotein- → CO2 + 3-oxododecanoyl-acp + ACP  (cytosol)

8. (3R)-3-Hydroxydodecanoyl-[acyl-carrier-protein]:NADP+ oxidoreductase (rxn05340), EC 1.1.1.100, 2.3.1.85, 2.3.1.86
   NADPH + H+ + 3-oxododecanoyl-acp → NADP + D-3-Hydroxydodecanoyl-[acp]  (cytosol)

9. (3R)-3-Hydroxybutanoyl-[acyl-carrier-protein] hydro-lyase (rxn05331), EC 2.3.1.85, 2.3.1.86, 4.2.1.58, 4.2.1.60, 4.2.1.61
   D-3-Hydroxydodecanoyl-[acp] ⇌ H2O + (2E)-Dodecenoyl-[acp]  (cytosol)

10. Dodecanoyl-[acyl-carrier protein]:malonyl-CoA (rxn05324), EC 1.3.1.9, 2.3.1.86
   NADH + H+ + (2E)-Dodecenoyl-[acp] → NAD + Dodecanoyl-ACP  (cytosol)

11. dodecanoyl-[acyl-carrier-protein]:malonyl-[acyl-carrier-protein] (rxn05345), EC 2.3.1.41, 2.3.1.85, 2.3.1.86, 2.3.1.179, 2.3.1.180
   H+ + Dodecanoyl-ACP + Malonyl-acyl-carrierprotein- → CO2 + 3-oxotetradecanoyl-acp + ACP  (cytosol)

12. (3R)-3-Hydroxytetradecanoyl-[acyl-carrier-protein]:NADP+ (rxn05342), EC 1.1.1.100, 2.3.1.85, 2.3.1.86
   NADPH + H+ + 3-oxotetradecanoyl-acp → NADP + HMA  (cytosol)

13. (3R)-3-Hydroxypalmitoyl-[acyl-carrier-protein] hydro-lyase (rxn05335), EC 2.3.1.85, 2.3.1.86, 4.2.1.61
   HMA ⇌ H2O + (2E)-Tetradecenoyl-[acp]  (cytosol)

14. Tetradecanoyl-[acyl-carrier protein]:malonyl-CoA (rxn05323), EC 1.3.1.9, 2.3.1.86
   NADH + H+ + (2E)-Tetradecenoyl-[acp] → NAD + Myristoyl-ACP  (cytosol)

15. Tetradecanoyl-[acyl-carrier protein]:malonyl-[acyl-carrier-protein] (rxn05344), EC 2.3.1.41, 2.3.1.85, 2.3.1.86, 2.3.1.179, 2.3.1.180
   H+ + Myristoyl-ACP + Malonyl-acyl-carrierprotein- → CO2 + 3-oxohexadecanoyl-acp + ACP  (cytosol)

16. (3R)-3-Hydroxypalmitoyl-[acyl-carrier-protein]:NADP+ oxidoreductase (rxn05336), EC 1.1.1.100, 2.3.1.85, 2.3.1.86
   NADPH + H+ + 3-oxohexadecanoyl-acp → NADP + R-3-hydroxypalmitoyl-acyl-carrierprotein-  (cytosol)

17. (3R)-3-Hydroxypalmitoyl-[acyl-carrier-protein] hydro-lyase (rxn05332), EC 2.3.1.85, 2.3.1.86, 4.2.1.61
   R-3-hydroxypalmitoyl-acyl-carrierprotein- ⇌ H2O + (2E)-Hexadecenoyl-[acp]  (cytosol)

18. Hexadecanoyl-[acyl-carrier protein]:malonyl-CoA (rxn05328), EC 1.3.1.9, 2.3.1.86
   NADH + H+ + (2E)-Hexadecenoyl-[acp] → NAD + hexadecanoyl-acp  (cytosol)

19. butyryl-[acyl-carrier protein]:malonyl-[acyl-carrier-protein] (rxn05346), EC 2.3.1.41, 2.3.1.85, 2.3.1.86, 2.3.1.179, 2.3.1.180
   H+ + Butyryl-ACP + Malonyl-acyl-carrierprotein- → CO2 + 3-Oxohexanoyl-[acp] + ACP  (cytosol)

20. (3R)-3-Hydroxyhexanoyl-[acyl-carrier-protein]:NADP+ oxidoreductase (rxn05337), EC 1.1.1.100, 2.3.1.85, 2.3.1.86
   NADPH + H+ + 3-Oxohexanoyl-[acp] → NADP + D-3-Hydroxyhexanoyl-[acp]  (cytosol)

21. (3R)-3-Hydroxybutanoyl-[acyl-carrier-protein] hydro-lyase (rxn05330), EC 2.3.1.85, 2.3.1.86, 4.2.1.58
   D-3-Hydroxyhexanoyl-[acp] ⇌ H2O + (2E)-Hexenoyl-[acp]  (cytosol)

22. Hexanoyl-[acyl-carrier protein]:malonyl-CoA (rxn05326), EC 1.3.1.9, 2.3.1.86
   NADH + H+ + (2E)-Hexenoyl-[acp] → NAD + Hexanoyl-ACP  (cytosol)

23. hexanoyl-[acyl-carrier protein]:malonyl-[acyl-carrier-protein] (rxn05350), EC 2.3.1.41, 2.3.1.85, 2.3.1.86, 2.3.1.179, 2.3.1.180
   H+ + Hexanoyl-ACP + Malonyl-acyl-carrierprotein- → CO2 + 3-oxooctanoyl-acp + ACP  (cytosol)

24. (3R)-3-Hydroxyoctanoyl-[acyl-carrier-protein]:NADP+ oxidoreductase (rxn05341), EC 1.1.1.100, 2.3.1.85, 2.3.1.86
   NADPH + H+ + 3-oxooctanoyl-acp → NADP + (R)-3-Hydroxyoctanoyl-[acyl-carrier protein]  (cytosol)

25. (3R)-3-Hydroxybutanoyl-[acyl-carrier-protein] hydro-lyase (rxn05334), EC 2.3.1.85, 2.3.1.86, 4.2.1.58, 4.2.1.59, 4.2.1.61
   (R)-3-Hydroxyoctanoyl-[acyl-carrier protein] ⇌ H2O + (2E)-Octenoyl-[acp]  (cytosol)

26. Octanoyl-[acyl-carrier protein]:malonyl-CoA (rxn05325), EC 1.3.1.9, 2.3.1.86
   NADH + H+ + (2E)-Octenoyl-[acp] → NAD + Octanoyl-ACP  (cytosol)

27. Acyl-[acyl-carrier-protein]:malonyl-[acyl-carrier-protein] (rxn05347), EC 2.3.1.41, 2.3.1.85, 2.3.1.86, 2.3.1.179, 2.3.1.180
   H+ + Malonyl-acyl-carrierprotein- + Acetyl-ACP → CO2 + Acetoacetyl-ACP + ACP  (cytosol)

28. (3R)-3-Hydroxybutanoyl-[acyl-carrier protein]:NADP+ oxidoreductase (rxn05339), EC 1.1.1.100, 2.3.1.85, 2.3.1.86
   NADP + (R)-3-Hydroxybutanoyl-[acyl-carrier protein] ⇌ NADPH + H+ + Acetoacetyl-ACP  (cytosol)

29. Palmitate:CoA ligase (AMP-forming) (rxn00947), EC 6.2.1.3
   ATP + CoA + H+ + Palmitate → PPi + AMP + Palmitoyl-CoA  (cytosol)

30. (3R)-3-Hydroxybutanoyl-[acyl-carrier-protein] hydro-lyase (rxn05329), EC 4.2.1.58
   (R)-3-Hydroxybutanoyl-[acyl-carrier protein] ⇌ H2O + But-2-enoyl-[acyl-carrier protein]  (cytosol)

31. Butyryl-[acyl-carrier protein]:malonyl-CoA (rxn05322), EC 1.3.1.9, 2.3.1.86
   NADH + H+ + But-2-enoyl-[acyl-carrier protein] → NAD + Butyryl-ACP  (cytosol)

32. 3oxoacyl-acp reductase (c18:0) (rxn07577), EC 1.1.1.100
   NADPH + H+ + 3-Oxostearoyl-[acp] → NADP + 3-Hydroxystearoyl-[acp]  (cytosol)

33. 3hydroxyacyl-acp dehydratase (c18:0) (rxn07578), EC 4.2.1.-
   H2O + (2E)-Octadecenoyl-[acp] → 3-Hydroxystearoyl-[acp]  (cytosol)

34. rxn07579, EC 1.3.1.-
   NADH + H+ + (2E)-Octadecenoyl-[acp] → NAD + Stearoyl-[acyl-carrier protein]  (cytosol)